Pathway: Cornified envelope formation - Dipodomys merriami (Merriam's kangaroo rat)
KEGG pathway dmer04382
Organism: Dipodomys merriami (Merriam's kangaroo rat) (Eukaryotes > Animals > Mammals > Rodents)
Derived from the reference map by orthology, which does not show that the pathway is active here.
Only part of this genome's gene assignments is listed here.
Class: Organismal Systems > Development and regeneration

Interactions and regulation (reference wiring, genes placed by orthology):
- Ultra-long-chain omega-hydroxy fatty acid binds Dsg1 group (Dsg1, Dsg2, Dsg3, Dsg4).

Genes:
- Sptlc3 (138816715): serine palmitoyltransferase [K00654; EC 2.3.1.50]
- Sptlc2 (138831733): serine palmitoyltransferase [K00654; EC 2.3.1.50]
- Sptlc1 (138834697): serine palmitoyltransferase [K00654; EC 2.3.1.50]
- Ugcg (138820003): ceramide glucosyltransferase [K00720; EC 2.4.1.80]
- Furin (138842094): furin [K01349; EC 3.4.21.75]
- 138824294: calpain-1 catalytic subunit [K01367; EC 3.4.22.52]
- Padi6 (138838011): protein-arginine deiminase [K01481; EC 3.5.3.15]
- Padi1 (138838386): protein-arginine deiminase [K01481; EC 3.5.3.15]
- Padi3 (138838387): protein-arginine deiminase [K01481; EC 3.5.3.15]
- Padi2 (138838388): protein-arginine deiminase [K01481; EC 3.5.3.15]
- Hal (138805596): histidine ammonia-lyase [K01745; EC 4.3.1.3]
- Ppp2r1a (138812712): serine/threonine-protein phosphatase 2A regulatory subunit A [K03456]
- Ppp2r1b (138838922): serine/threonine-protein phosphatase 2A regulatory subunit A [K03456]
- 138808184: serine/threonine-protein phosphatase 2A regulatory subunit B [K04354]
- Ppp2r2d (138819858): serine/threonine-protein phosphatase 2A regulatory subunit B [K04354]
- Ppp2r2a (138823385): serine/threonine-protein phosphatase 2A regulatory subunit B [K04354]
- 138826550: serine/threonine-protein phosphatase 2A regulatory subunit B [K04354]
- Ppp2r2b (138837473): serine/threonine-protein phosphatase 2A regulatory subunit B [K04354]
- Ppp2ca (138807917): serine/threonine-protein phosphatase 2A catalytic subunit [K04382; EC 3.1.3.16]
- Ppp2cb (138823191): serine/threonine-protein phosphatase 2A catalytic subunit [K04382; EC 3.1.3.16]
- Kdsr (138831943): 3-dehydrosphinganine reductase [K04708; EC 1.1.1.102]
- Tgm3 (138817285): transglutaminase 3 [K05620; EC 2.3.2.13]
- Tgm5 (138816265): transglutaminase 5 [K05622; EC 2.3.2.13]
- Abca12 (138830722): (RefSeq) glucosylceramide transporter ABCA12 isoform X1 [K05646]
- 138803276: claudin [K06087]
- Cldn11 (138806490): claudin [K06087]
- Cldn5 (138808303): claudin [K06087]
- Cldn12 (138809658): claudin [K06087]
- Cldn7 (138813255): claudin [K06087]
- Cldn10 (138814020): claudin [K06087]
- 138814486: claudin [K06087]
- 138814487: claudin [K06087]
- Cldn20 (138819280): claudin [K06087]
- 138823044: claudin [K06087]
- Cldn22 (138823119): claudin [K06087]
- Cldn23 (138823206): claudin [K06087]
- Cldn18 (138823566): claudin [K06087]
- Cldn19 (138823602): claudin [K06087]
- Cldn34 (138823767): claudin [K06087]
- 138825474: claudin [K06087]
- 138825475: claudin [K06087]
- Cldn16 (138831643): claudin [K06087]
- Cldn17 (138831746): claudin [K06087]
- Cldn14 (138831789): claudin [K06087]
- Cldn1 (138832224): claudin [K06087]
- Cldn8 (138832476): claudin [K06087]
- Cldn3 (138836887): claudin [K06087]
- Cldn4 (138836888): claudin [K06087]
- Cldn25 (138838735): claudin [K06087]
- Cldn2 (138840147): claudin [K06087]
- Ocln (138832978): occludin [K06088]
- Col4a2 (138813974): collagen type IV alpha [K06237]
- Col4a1 (138813975): collagen type IV alpha [K06237]
- Col4a3 (138822745): collagen type IV alpha [K06237]
- Col4a4 (138822769): collagen type IV alpha [K06237]
- Col4a5 (138840132): collagen type IV alpha [K06237]
- Col4a6 (138840133): collagen type IV alpha [K06237]
- Lamb3 (138841090): laminin, beta 3 [K06244]
- Lamc2 (138835766): laminin, gamma 2 [K06246]
- Itga6 (138825991): integrin alpha 6 [K06485]
- Itgb4 (138807333): integrin beta 4 [K06525]
- Dsg1 (138832060): desmoglein 1 [K07596]
- Dsg2 (138832059): desmoglein 2 [K07597]
- Dsg3 (138831819): desmoglein 3 [K07598]
- Dsg4 (138832620): desmoglein 4 [K07599]
- Dsc1 (138831589): desmocollin 1 [K07600]
- Col17a1 (138808085): collagen type XVII alpha [K07603]
- Alox12b (138813160): arachidonate 12-lipoxygenase (R-type) [K08021; EC 1.13.11.-]
- St14 (138838905): suppressor of tumorigenicity protein 14 [K08670; EC 3.4.21.109]
- Ephx2 (138823395): soluble epoxide hydrolase / lipid-phosphate phosphatase [K08726; EC 3.3.2.10, 3.1.3.76]
- Slc27a1 (138817684): (RefSeq) long-chain fatty acid transport protein 1 [K08745; EC 6.2.1.-]
- Slc27a4 (138822165): (RefSeq) long-chain fatty acid transport protein 4 [K08745; EC 6.2.1.-]
- Jup (138831012): junction plakoglobin [K10056]
- Elovl4 (138819053): elongation of very long chain fatty acids protein 4 [K10249; EC 2.3.1.199]
- Dsp (138828458): desmoplakin [K10381]
- Dst (138823720): dystonin [K10382]
- Evpl (138807320): envoplakin [K10383]
- Loricrin (138821604): loricrin [K10385]
- Ppl (138814561): periplakin [K10386]
- 138816073: periplakin [K10386]
- Ppp2r3a (138816002): serine/threonine-protein phosphatase 2A regulatory subunit B'' [K11583]
- Ppp2r3c (138830238): serine/threonine-protein phosphatase 2A regulatory subunit B'' [K11583]
- 138806813: serine/threonine-protein phosphatase 2A regulatory subunit B' [K11584]
- Ppp2r5c (138810434): serine/threonine-protein phosphatase 2A regulatory subunit B' [K11584]
- 138824280: serine/threonine-protein phosphatase 2A regulatory subunit B' [K11584]
- Ppp2r5d (138828054): serine/threonine-protein phosphatase 2A regulatory subunit B' [K11584]
- Ppp2r5e (138833749): serine/threonine-protein phosphatase 2A regulatory subunit B' [K11584]
- Ppp2r5a (138841066): serine/threonine-protein phosphatase 2A regulatory subunit B' [K11584]
- Pkp2 (138839047): plakophilin 2 [K12642]
- Abhd5 (138824024): abhydrolase domain-containing protein 5 [K13699; EC 2.3.1.51]
- Col7a1 (138824051): collagen type VII alpha [K16628]
- S100a10 (138821464): protein S100-A10 [K17274]
- 138827523: protein S100-A10 [K17274]
- Aloxe3 (138813159): hydroperoxy icosatetraenoate dehydratase/isomerase [K18684; EC 4.2.1.152, 5.4.4.7]
- S100a8 (138821633): protein S100-A8 [K21127]
- S100a9 (138821609): protein S100-A9 [K21128]
- 138811023: epoxide hydrolase 3 [K22368; EC 3.3.2.10]
- Ephx3 (138817859): epoxide hydrolase 3 [K22368; EC 3.3.2.10]
- 138821635: protein S100-A2 [K23759]
- S100a6 (138821584): protein S100-A6 [K23764]
- S100a11 (138821586): protein S100-A11/13 [K23765]
- S100a13 (138821619): protein S100-A11/13 [K23765]
- 138827438: protein S100-A11/13 [K23765]
- 138821626: protein S100-A12 [K23766]
- S100a16 (138821448): protein S100-A16 [K23768]
- Tchhl1 (138821507): trichohyalin-like protein 1 [K23769]
- Sdr9c7 (138837585): short-chain dehydrogenase/reductase family 9C member 7 [K24425; EC 1.1.1.-]
- Asprv1 (138815172): retroviral-like aspartic protease 1 [K24552; EC 3.4.23.-]
- Cers3 (138841836): very-long-chain ceramide synthase / ultra-long-chain ceramide synthase [K24622; EC 2.3.1.297, 2.3.1.298]
- 138817610: LOW QUALITY PROTEIN: cornifin-A-like [K28331]
- 138821437: cornifin-B-like [K28331]
- 138821484: small proline-rich protein 3-like [K28331]
- 138821512: late cornified envelope protein 1C-like [K28332]
- 138821546: late cornified envelope protein 3B-like [K28332]
- 138821551: late cornified envelope protein 3D-like [K28332]
